Organism: Leptotrombidium deliense. Proteins placed by automatic annotation (unreviewed entries).

Sub-pathway: 5,6,7,8-tetrahydrofolate from 7,8-dihydrofolate
Step 1 of 1: dihydrofolate reductase (EC 1.5.1.3). Genes: B4U80_09738 (A0A443RSK2)
  (6S)-5,6,7,8-tetrahydrofolate + NADP(+) = 7,8-dihydrofolate + NADPH + H(+) [RHEA:15009]

Pathway: tetrahydrofolate biosynthesis (cofactor biosynthesis) in Leptotrombidium deliense.
